Chromatin organisation > DNA methylation > ROS1-mediated DNA demethylation > ROS1-recruitment complex > transposon-derived factor HDP1
Populus trichocarpa, MapMan bin assignment (PLAZA 5.0)

Identifier: 12.5.3.2.4
Parent bin: Chromatin organisation > DNA methylation > ROS1-mediated DNA demethylation > ROS1-recruitment complex

Genes assigned to this bin (1):
- LOC18095968 (uncharacterized LOC18095968)
